MapMan bin: Protein biosynthesis > ribosome biogenesis > ribosome assembly
Species: Oropetium thomaeum
Database: MapMan bin assignment (PLAZA 5.0)
Identifier: 17.1.4
Parent bin: Protein biosynthesis > ribosome biogenesis
Child terms with annotated genes: Protein biosynthesis > ribosome biogenesis > ribosome assembly > ribosomal protein arginine N-methyltransferase (PRMT3) (1)

Protein biosynthesis > ribosome biogenesis > ribosome assembly > ribosomal protein arginine N-methyltransferase (PRMT3) (1):
Ot_Chr2_g06213
